Organism: Bos taurus

Inferred computationally, by protein orthology, from the curated human pathway; names of forms and residue numbers follow that pathway's proteins.

Steps (the source gives no order):

Step 1: ZIP6 and ZIP14 mediate zinc influx into cells
Zn2+ [extracellular region] => Zn2+ [cytosol]
Catalysed by: ZIP6/ZIP14 [plasma membrane], zinc ion transmembrane transporter activity
Where:
  ZIP6/ZIP14 = any of SLC39A14, SLC39A6
PMID: 15642354, 12839489
Leads on, in another pathway, to: ZnT5 transports zinc into the golgi apparatus; ZnT8 transports zinc into the Golgi apparatus; SLC30A8 transports Zn2+ from cytosol to secretory granule; NRAMP1 transports divalent metal ions across phagosomal membranes of macrophages; ZnT5 transports zinc into secretory granules in pancreatic beta cells

Step 2: ZIP7 mediates zinc efflux from the endoplasmic reticulum
Zn2+ [endoplasmic reticulum lumen] => Zn2+ [cytosol]
Catalysed by: SLC39A7 [endoplasmic reticulum membrane], zinc ion transmembrane transporter activity
PMID: 14525538
Leads on, in another pathway, to: ZnT5 transports zinc into the golgi apparatus; ZnT8 transports zinc into the Golgi apparatus; SLC30A8 transports Zn2+ from cytosol to secretory granule; NRAMP1 transports divalent metal ions across phagosomal membranes of macrophages; ZnT1 mediates the efflux of zinc from the cell; ZnT5 transports zinc into secretory granules in pancreatic beta cells

Step 3: SLC39A1-4 transports Zn2+ from extracellular region to cytosol
Zn2+ [extracellular region] => Zn2+ [cytosol]
Catalysed by: hZIP1-4 [plasma membrane], zinc ion transmembrane transporter activity
Where:
  hZIP1-4 = any of SLC39A1, SLC39A2, SLC39A3, SLC39A4
PMID: 10681536, 11301334, 10610721, 19755388, 12068297, 12032886, 18003899, 17550612, 10364181
Leads on, in another pathway, to: ZnT5 transports zinc into the golgi apparatus; ZnT8 transports zinc into the Golgi apparatus; SLC30A8 transports Zn2+ from cytosol to secretory granule; NRAMP1 transports divalent metal ions across phagosomal membranes of macrophages; ZnT5 transports zinc into secretory granules in pancreatic beta cells

Step 4: ZIP8 mediates zinc influx into cells
Zn2+ [extracellular region] + 2 HCO3- [extracellular region] => Zn2+ [cytosol] + 2 HCO3- [cytosol]
Catalysed by: SLC39A8-like proteins [plasma membrane], zinc ion transmembrane transporter activity
Where:
  HCO3- = hydrogencarbonate
  SLC39A8-like proteins = any of SLC39A8, SLC39A14
PMID: 18390834, 16638970, 19265717
Leads on, in another pathway, to: ZnT5 transports zinc into the golgi apparatus; ZnT8 transports zinc into the Golgi apparatus; SLC30A8 transports Zn2+ from cytosol to secretory granule; NRAMP1 transports divalent metal ions across phagosomal membranes of macrophages; ZnT5 transports zinc into secretory granules in pancreatic beta cells

Genes (8): SLC39A1, SLC39A14, SLC39A2, SLC39A3, SLC39A4, SLC39A6, SLC39A7, SLC39A8

These steps make up the pathway: Zinc influx into cells by the SLC39 gene family
Reactome R-BTA-442380; GO: zinc ion transmembrane transport (GO:0071577)

Part of: Zinc transporters

PMID: 12659941, 12748861